C4 acid pathway in Gossypium barbadense

Class: Photosynthesis. Proteins placed by automatic annotation (unreviewed entries).

Member: glycine transaminase (EC 2.6.1.4); alanine--glyoxylate transaminase (EC 2.6.1.44). Genes: ES319_A03G148700v1 (A0A2P5VQP8), ES319_D02G184500v1 (A0A5J5SEY0)
  glycine + 2-oxoglutarate = glyoxylate + L-glutamate [RHEA:14089]
  glyoxylate + L-alanine = glycine + pyruvate [RHEA:24248]
Other members. Genes: ES319_D13G069100v1 (A0A5J5NI75), ES319_D13G147800v1 (A0A5J5NLQ2), ES319_D13G171100v1 (A0A5J5NN38), ES319_D10G054600v1 (A0A5J5PMX5), ES319_D10G141700v1 (A0A5J5PR86), ES319_D05G146600v1 (A0A5J5RD44), ES319_A10G053900v1 (A0A5J5TZ99), ES319_A05G147400v1 (A0A5J5VNQ3)
